# Cell wall organisation > cell wall hydroxycinnamic acids > hydroxycinnamaldehyde dehydrogenase

Organism: Magnolia biondii
Source: MapMan bin assignment (PLAZA 5.0)

Genes assigned to this bin (1):
- MBI04_g08932_MAGBIO

Identifier: 21.5.1
Parent bin: Cell wall organisation > cell wall hydroxycinnamic acids
